Arabinogalactan biosynthesis - Mycobacterium - Propionibacterium freudenreichii subsp. shermanii CIRM-BIA1
KEGG pathway pfr00572
Organism: Propionibacterium freudenreichii subsp. shermanii CIRM-BIA1 (Prokaryotes > Bacteria > Actinomycetota > Propionibacterium)
The steps and any description are KEGG's general ones. This genome's genes are matched to them by orthology.
Class: Metabolism > Glycan biosynthesis and metabolism

## Galactofuranan biosynthesis, decaprenyl phosphate + UDP-GlcNAc (+ dTDP-Rha/UDP-Galf) => GL-5 (module M00888, partly present)
(1) Decaprenol phosphate + UDP-N-acetyl-D-glucosamine => GlcNAc-pyrophosphoryldecaprenol. UDP-N-acetyl-D-glucosamine + Decaprenol phosphate <=> UMP + GlcNAc-pyrophosphoryldecaprenol (R12075, EC 2.7.8.35). Catalysed by UDP-GlcNAc:undecaprenyl-phosphate/decaprenyl-phosphate GlcNAc-1-phosphate transferase: tagO (PFREUD_10390).
(2) GlcNAc-pyrophosphoryldecaprenol + dTDP-L-rhamnose => Rhamnosyl-N-acetyl-glucosaminyl-decaprenyl diphosphate. Reaction R12077. No gene is listed for this step.
(3) Rhamnosyl-N-acetyl-glucosaminyl-decaprenyl diphosphate + UDP-alpha-D-galactofuranose => Glycolipid 3. UDP-alpha-D-galactofuranose + Rhamnosyl-N-acetyl-glucosaminyl-decaprenyl diphosphate <=> UDP + Glycolipid 3 (R12078, EC 2.4.1.287). Catalysed by rhamnopyranosyl-N-acetylglucosaminyl-diphospho-decaprenol beta-1,3/1,4-galactofuranosyltransferase: gtfD (PFREUD_00630).
(4) Glycolipid 3 => Glycolipid 4. UDP-alpha-D-galactofuranose + Glycolipid 3 <=> UDP + Glycolipid 4 (R12079, EC 2.4.1.287). Catalysed by rhamnopyranosyl-N-acetylglucosaminyl-diphospho-decaprenol beta-1,3/1,4-galactofuranosyltransferase: gtfD.
(5) Glycolipid 4 => Glycolipid 5. UDP-alpha-D-galactofuranose + Glycolipid 4 <=> UDP + Glycolipid 5 (R12080, EC 2.4.1.288). Catalysed by galactofuranosylgalactofuranosylrhamnosyl-N-acetylglucosaminyl-diphospho-decaprenol beta-1,5/1,6-galactofuranosyltransferase: gtfA (PFREUD_00580).
